Protein homeostasis > ubiquitin-proteasome system > 26S proteasome > 20S core particle > beta-type components > component beta type-3
Carica papaya, MapMan bin assignment (PLAZA 5.0)

Identifier: 19.2.5.1.2.3
Parent bin: Protein homeostasis > ubiquitin-proteasome system > 26S proteasome > 20S core particle > beta-type components

Genes assigned to this bin (1):
- Cpa.g.sc64.119
